Organism: Mariniradius saccharolyticus AK6. Proteins placed by automatic annotation (unreviewed entries).

Sub-pathway: L-homocysteine from O-succinyl-L-homoserine
Step 1 of 1. Genes: metZ (C943_02150, M7X1X7)
  O-succinyl-L-homoserine + hydrogen sulfide = L-homocysteine + succinate [RHEA:27826]

Sub-pathway: L-homoserine from L-aspartate
Step 1 of 3: aspartate kinase (EC 2.7.2.4). Genes: C943_03226 (M7XJC6), C943_00812 (M7Y6E5)
  L-aspartate + ATP = 4-phospho-L-aspartate + ADP [RHEA:23776]
Step 1 of 3: aspartate kinase (EC 2.7.2.4); homoserine dehydrogenase (EC 1.1.1.3). Genes: C943_03242 (M7XBX5)
  L-aspartate + ATP = 4-phospho-L-aspartate + ADP [RHEA:23776]
  L-homoserine + NAD(+) = L-aspartate 4-semialdehyde + NADH + H(+) [RHEA:15757]
  L-homoserine + NADP(+) = L-aspartate 4-semialdehyde + NADPH + H(+) [RHEA:15761]
Step 2 of 3: aspartate-semialdehyde dehydrogenase (EC 1.2.1.11). Genes: asd (C943_03247, M7XBY0)
  L-aspartate 4-semialdehyde + phosphate + NADP(+) = 4-phospho-L-aspartate + NADPH + H(+) [RHEA:24284]

Sub-pathway: O-acetyl-L-homoserine from L-homoserine
Step 1 of 1: homoserine O-acetyltransferase (EC 2.3.1.31). Genes: metXA (C943_02958, M7XCA8)
  L-homoserine + acetyl-CoA = O-acetyl-L-homoserine + CoA [RHEA:13701]

Pathway: L-methionine biosynthesis via de novo pathway (amino-acid biosynthesis) in Mariniradius saccharolyticus AK6.
